Cpeb1
Organism: Rattus norvegicus (translated from human by orthology)
Identifier: P0C279
Protein name: Cytoplasmic polyadenylation element-binding protein 1

Regulation collected from pathway and interaction resources:
Phosphorylation at Thr171 by Camk2a [PhosphoSite]; A0A8I5ZXM5 [PhosphoSite]